Organism: Triticum aestivum
Source: MapMan bin assignment (PLAZA 5.0)

Genes assigned to this bin (11):
- LOC123043022 (mitochondrial inner membrane protease subunit 2)
- LOC123048094 (mitochondrial inner membrane protease subunit 2)
- LOC123088146 (mitochondrial inner membrane protease subunit 2)
- LOC123093517 (mitochondrial inner membrane protease subunit 2)
- LOC123098791 (mitochondrial inner membrane protease subunit 2)
- LOC123104402 (mitochondrial inner membrane protease subunit 2)
- LOC123105212 (mitochondrial inner membrane protease subunit 2)
- LOC123112704 (mitochondrial inner membrane protease subunit 2)
- LOC123123006 (mitochondrial inner membrane protease subunit 2)
- LOC123186883 (mitochondrial inner membrane protease subunit 2)
- TraesCS5D03G0697400

MapMan bin: Protein modification > targeting peptide maturation > mitochondrion > IMP inner mitochondrial membrane signal peptidase heterodimer > component IMP2
Identifier: 18.11.2.1.2
Parent bin: Protein modification > targeting peptide maturation > mitochondrion > IMP inner mitochondrial membrane signal peptidase heterodimer
